Chorismate biosynthesis in Actinobaculum suis

Class: Metabolic intermediate biosynthesis. Proteins placed by automatic annotation (unreviewed entries).

Sub-pathway: chorismate from D-erythrose 4-phosphate and phosphoenolpyruvate
Step 1 of 7: 3-deoxy-7-phosphoheptulonate synthase (EC 2.5.1.54). Genes: SAMN05421878_10576 (A0A1G7BN87)
  D-erythrose 4-phosphate + phosphoenolpyruvate + H2O = 7-phospho-2-dehydro-3-deoxy-D-arabino-heptonate + phosphate [RHEA:14717]
Step 3 of 7: 3-dehydroquinate dehydratase (EC 4.2.1.10). Genes: aroD (SAMN05421878_10774, A0A1G7CFL9), aroD (SAMN05421878_10775, A0A1G7CGM9)
  3-dehydroquinate = 3-dehydroshikimate + H2O [RHEA:21096]
Step 4 of 7: shikimate dehydrogenase (NADP(+)) (EC 1.1.1.25). Genes: aroE (SAMN05421878_11152, A0A0K9EUB3)
  shikimate + NADP(+) = 3-dehydroshikimate + NADPH + H(+) [RHEA:17737]
Step 5 of 7: shikimate kinase (EC 2.7.1.71). Genes: aroK (SAMN05421878_10686, A0A1G7C4P9)
  shikimate + ATP = 3-phosphoshikimate + ADP + H(+) [RHEA:13121]
Step 6 of 7: 3-phosphoshikimate 1-carboxyvinyltransferase (EC 2.5.1.19). Genes: aroA (SAMN05421878_10757, A0A1B9BD02)
  3-phosphoshikimate + phosphoenolpyruvate = 5-O-(1-carboxyvinyl)-3-phosphoshikimate + phosphate [RHEA:21256]
Step 7 of 7: chorismate synthase (EC 4.2.3.5). Genes: aroC (SAMN05421878_10687, A0A1G7C2Z3)
  5-O-(1-carboxyvinyl)-3-phosphoshikimate = chorismate + phosphate [RHEA:21020]
